# Secondary metabolism > phenolics > p-coumaroyl-CoA biosynthesis > phenylalanine ammonia lyase activity > substrate adaptor of regulatory SCF ubiquitin ligase (KFB-PAL)

Organism: Trifolium pratense
Source: MapMan bin assignment (PLAZA 5.0)

Genes assigned to this bin (1):
- TPR.G24397

Identifier: 9.2.1.1.2
Parent bin: Secondary metabolism > phenolics > p-coumaroyl-CoA biosynthesis > phenylalanine ammonia lyase activity
